Riboflavin biosynthesis in Mycobacteroides stephanolepidis

Class: Cofactor biosynthesis. Proteins placed by automatic annotation (unreviewed entries).

Sub-pathway: 2-hydroxy-3-oxobutyl phosphate from D-ribulose 5-phosphate
Step 1 of 1: 3,4-dihydroxy-2-butanone-4-phosphate synthase (EC 4.1.99.12); GTP cyclohydrolase II (EC 3.5.4.25). Genes: ribBA (MSTE_02744, A0A1Z4EYK2)
  D-ribulose 5-phosphate = (2S)-2-hydroxy-3-oxobutyl phosphate + formate + H(+) [RHEA:18457]
  GTP + 4 H2O = 2,5-diamino-6-hydroxy-4-(5-phosphoribosylamino)-pyrimidine + formate + 2 phosphate + 3 H(+) [RHEA:23704]

Sub-pathway: 5-amino-6-(D-ribitylamino)uracil from GTP
Step 2 of 4: diaminohydroxyphosphoribosylaminopyrimidine deaminase (EC 3.5.4.26); 5-amino-6-(5-phosphoribosylamino)uracil reductase (EC 1.1.1.193). Genes: MSTE_02756 (A0A1Z4EYL2)
  2,5-diamino-6-hydroxy-4-(5-phosphoribosylamino)-pyrimidine + H2O + H(+) = 5-amino-6-(5-phospho-D-ribosylamino)uracil + NH4(+) [RHEA:21868]
  5-amino-6-(5-phospho-D-ribitylamino)uracil + NADP(+) = 5-amino-6-(5-phospho-D-ribosylamino)uracil + NADPH + H(+) [RHEA:17845]

Sub-pathway: riboflavin from 2-hydroxy-3-oxobutyl phosphate and 5-amino-6-(D-ribitylamino)uracil
Step 1 of 2: 6,7-dimethyl-8-ribityllumazine synthase (EC 2.5.1.78). Genes: ribH (MSTE_02743, A0A1Z4EYQ0)
  (2S)-2-hydroxy-3-oxobutyl phosphate + 5-amino-6-(D-ribitylamino)uracil = 6,7-dimethyl-8-(1-D-ribityl)lumazine + phosphate + 2 H2O + H(+) [RHEA:26152]
